Organism: Geomonas silvestris. Proteins placed by automatic annotation (unreviewed entries).

Other members. Genes: pgpA (GMST_14910, A0A6V8MGP8)

Pathway: phosphatidylglycerol biosynthesis (phospholipid metabolism) in Geomonas silvestris.
